A KEGG organism pathway
Organism: Gordonia sp. KTR9 (Prokaryotes > Bacteria > Actinomycetota > Gordonia)
Projected from a reference pathway through KEGG orthologs, so not all of it need apply to this organism.

## Reactions
Penicillin => 6-Aminopenicillanate. Penicillin + H2O <=> Carboxylate + 6-Aminopenicillanate (R02170, EC 3.5.1.11). Catalysed by penicillin G amidase: KTR9_0501.
Penicillin => Penicilloic acid. Penicillin + H2O <=> Penicilloic acid (R06363, EC 3.5.2.6). Catalysed by beta-lactamase class A: KTR9_0321.

## Compounds on the reference map, across all species
L-Cysteine; L-Valine; Penicillin; Cephalosporin C; L-2-Aminoadipate; 6-Aminopenicillanate; Deacetylcephalosporin C; (7R)-7-(5-Carboxy-5-oxopentanoyl)aminocephalosporinate; delta-(L-2-Aminoadipyl)-L-cysteinyl-D-valine; Isopenicillin N; Penicillin N; Deacetoxycephalosporin C; Cephamycin C; Penicilloic acid; O-Carbamoyl-deacetylcephalosporin C; 7a-Hydroxy-O-carbamoyl-deacetylcephalosporin C; 7-Aminocephalosporanic acid; (7R)-7-(4-Carboxybutanamido)cephalosporanate

The pathway described above: Penicillin and cephalosporin biosynthesis - Gordonia sp. KTR9
KEGG pathway gor00311
Class: Metabolism > Biosynthesis of other secondary metabolites

Penicillins (Penams) and cephalosporins (cephems) are beta-lactam antibiotics containing 6-aminopenicillanate (6-APA) and 7-aminocephalosporanate (7-ACA) nuclei, respectively. 6-APA and 7-ACA are key intermediates for a variety of semisynthetic penicillin and cephalosporin derivatives. Penicillins are produced only by fungi, while cephalosporins (including cephamycins) are produced by fungi and bacteria. Both antibiotics are synthesized from L-2-aminoadipate, L-cysteine and L-valine through a common pathway. It starts with the condensation of these three amino acids by the non-ribosomal peptide synthetase to form the tripeptide delta-(L-2-aminoadipyl)-L-cysteinyl-D-valine (ACV). The linear ACV tripeptide is then converted to bicyclic isopenicillin N by isopenicillin N synthase, in which the beta-lactam ring is formed. Isopenicillin N is the branch point of penicillin and cephalosporin pathways.

## Related pathways
Lysine degradation
